One subsystem of 679663.3 (emmamglass/ProbioticsAndWomensHealth), a genome-scale metabolic model of Corynebacterium canis: 74 reactions and 85 genes.
The model file names no subsystems; reactions are grouped by the subsystem or pathway that their identifiers have in BiGG, VMH, KEGG or MetaCyc, so a group may be only a fragment of its pathway.
Identifiers like rpc:RPC_4017 are KEGG genes, often of other species, which seem to stand in for this genome's matching genes.

1. Sulfate Adenylyltransferase, EC 2.7.7.4
   PPi + APS -> Sulfate + ATP  (cytosol)
   Genes: rpc:RPC_4017 or xau:Xaut_1400 or chm:B842_11750 or brk:CWS35_01960 or mrm:A7982_04648 or chm:B842_11755 or ipo:Ilyop_2848 or bbt:BBta_6984

2. Adenylylsulfate Kinase, EC 2.7.1.25
   ATP + APS <-> ADP + 3-phosphoadenylylsulfate + H+  (cytosol)
   Genes: rpc:RPC_4017 or xau:Xaut_1400 or brk:CWS35_01960 or mrm:A7982_04648 or ipo:Ilyop_2848 or bbt:BBta_6984

3. Adenylate Cyclase, Nucleus, EC 4.6.1.1
   ATP -> cAMP + PPi + H+  (cytosol)
   Genes: fri:FraEuI1c_6737 or ter:Tery_3412 or rhz:RHPLAN_22740 or lfs:HFV01_24045 or cag:Cagg_1908 or bof:FQV39_14950 or samy:DB32_004509 or chn:A605_01795 or ppoy:RE92_24690 or emx:FKV68_21460 or aba:Acid345_2395

4. Guanylate Cyclase, Nucleus, EC 4.6.1.1, 4.6.1.2
   GTP -> cGMP + PPi + H+  (cytosol)
   Genes: fri:FraEuI1c_6737 or ter:Tery_3412 or rhz:RHPLAN_22740 or lfs:HFV01_24045 or cag:Cagg_1908 or bof:FQV39_14950 or samy:DB32_004509 or chn:A605_01795 or ppoy:RE92_24690 or emx:FKV68_21460 or aba:Acid345_2395

5. 2'-Deoxyguanosine 5'-diphosphate:oxidized-thioredoxin, EC 1.17.4.1
   GDP + trdrd <-> dGDP + H2O + trdox  (cytosol)
   Genes: caqu:CAQU_10180 or pzi:CWO85_01355 or clw:CLAC_03075

6. Dgmp Phosphotransferase, EC 2.7.4.12, 2.7.4.8
   dGMP + ATP + H+ <-> ADP + dGDP  (cytosol)
   Genes: aac:Aaci_0066 or cvt:B843_07510 or plak:A1s21155_03550

7. dATP:pyruvate O2-phosphotransferase, EC 2.7.1.40
   Phosphoenolpyruvate + H+ + dGDP <-> Pyruvate + dGTP  (cytosol)
   Genes: cef:CE1989 or cei:CEPID_11790

8. GTP:pyruvate 2-O-phosphotransferase, EC 2.7.1.40
   GDP + Phosphoenolpyruvate + H+ <-> Pyruvate + GTP  (cytosol)
   Genes: cef:CE1989 or cei:CEPID_11790

9. dATP:pyruvate 2-O-phosphotransferase, EC 2.7.1.40
   Phosphoenolpyruvate + H+ + dADP <-> dATP + Pyruvate  (cytosol)
   Genes: cef:CE1989 or cei:CEPID_11790

10. Dadp Phosphotransferase, EC 2.7.4.6
   ATP + dADP <-> ADP + dATP  (cytosol)
   Genes: cdz:CD31A_1786

11. 2'-Deoxyguanosine 5'-triphosphate diphosphohydrolase, EC 3.6.1.-, 3.6.1.19
   dGTP + H2O -> PPi + 2 H+ + dGMP  (cytosol)
   Genes: gct:GC56T3_0826 or caz:CARG_01575 or csan:E3227_07050

12. 2'-Deoxyguanosine 5'-monophosphate phosphohydrolase, EC 3.1.3.5
   H2O + dGMP -> Deoxyguanosine + Phosphate  (cytosol)
   Genes: ibu:IB211_02953c or bih:BIP78_1623

13. dGTP triphosphohydrolase, EC 3.1.5.1
   H2O + dGTP <-> Triphosphate + Deoxyguanosine + H+  (cytosol)
   Genes: ccn:H924_09555

14. ATP:deoxyguanosine 5'-phosphotransferase, EC 2.7.1.113
   ATP + Deoxyguanosine <-> ADP + H+ + dGMP  (cytosol)
   Genes: rter:IDM49_03820

15. Dgdp Phosphotransferase, EC 2.7.4.6
   ATP + dGDP <-> ADP + dGTP  (cytosol)
   Genes: cdz:CD31A_1786

16. 2'-Deoxyadenosine 5'-diphosphate:oxidized-thioredoxin, EC 1.17.4.1
   ADP + trdrd <-> dADP + H2O + trdox  (cytosol)
   Genes: caqu:CAQU_10180 or pzi:CWO85_01355 or clw:CLAC_03075

17. Atp:Damp Phosphotransferase, EC 2.7.4.11, 2.7.4.3
   ATP + H+ + dAMP <-> ADP + dADP  (cytosol)
   Genes: nsh:GXM_04710 or cei:CEPID_02135

18. 3.6.4.9-RXN, EC 3.6.1.15, 3.6.1.3, 3.6.1.5
   H2O + ATP -> ADP + Phosphate + H+  (cytosol)
   Genes: cmq:B840_02390 or cfm:BJL90_02685 or mhas:MHAS_02781 or thl:TEH_11040 or cef:CE0407 or msv:Mesil_0133

19. Gtp Diphosphokinase, EC 2.7.6.5
   ATP + GTP <-> AMP + 2 H+ + Guanosine 5'-triphosphate,3'-diphosphate  (cytosol)
   Genes: arm:ART_2273 or cgl:NCgl1590

20. Guanosine-5'-Triphosphate,3'-Diphosphate Pyrophosphatase, EC 3.6.1.11, 3.6.1.40
   Guanosine 5'-triphosphate,3'-diphosphate + H2O -> Guanosine 3',5'-bis(diphosphate) + Phosphate + H+  (cytosol)
   Genes: caqu:CAQU_01360 or cmv:CMUST_05480 or ckp:ckrop_0553

21. Guanosine-3',5'-bis(diphosphate) 3'-pyrophosphohydrolase, EC 3.1.7.2
   H2O + Guanosine 3',5'-bis(diphosphate) -> PPi + GDP  (cytosol)
   Genes: cgl:NCgl1590 or ral:Rumal_2551

22. Glutamine Ribosylpyrophosphate 5-Phosphate Amidotransferase, EC 2.4.2.14
   H2O + L-Glutamine + PRPP -> 5-Phosphoribosylamine + PPi + L-Glutamate + H+  (cytosol)
   Genes: caqu:CAQU_10420

23. Phosphoribosylglycinamide Synthetase, EC 6.3.4.13
   ATP + Glycine + 5-Phosphoribosylamine -> GAR + ADP + Phosphate + H+  (cytosol)
   Genes: cdx:CDES_11835 or mtw:CQW49_04980

24. Phosphoribosylglycinamide Formyltransferase, EC 2.1.2.2
   10-Formyltetrahydrofolate + GAR <-> H+ + Tetrahydrofolate + N-Formyl-GAR  (cytosol)
   Genes: cxe:FOB82_04490 or ccn:H924_04120

25. 10-Formyltetrahydrofolate:5'-phosphoribosyl-5-amino-4-, EC 2.1.2.3
   10-Formyltetrahydrofolate + AICAR <-> FAICAR + Tetrahydrofolate  (cytosol)
   Genes: cde:CDHC02_0753

26. IMP 1,2-hydrolase (decyclizing), EC 2.1.2.3, 3.5.4.10
   FAICAR -> H2O + IMP  (cytosol)
   Genes: cde:CDHC02_0753

27. IMP dehydrogenase, EC 1.1.1.205
   IMP + H2O + NAD <-> XMP + NADH + H+  (cytosol)
   Genes: caqu:CAQU_02300 or cau:Caur_0616 or cted:CTEST_02480

28. Xanthosine 5'-Phosphate Phosphohydrolase, EC 3.1.3.5
   H2O + XMP -> Xanthosine + Phosphate  (cytosol)
   Genes: ibu:IB211_02953c or bih:BIP78_1623

29. Gmp Synthetase, EC 6.3.4.1, 6.3.5.2
   ATP + NH3 + XMP -> PPi + AMP + 3 H+ + GMP  (cytosol)
   Genes: cdi:DIP0595 or cdo:CDOO_07505 or caz:CARG_04980

30. Guanylate Kinase, EC 2.7.4.8
   GMP + ATP + H+ <-> ADP + GDP  (cytosol)
   Genes: aac:Aaci_0066 or cvt:B843_07510 or plak:A1s21155_03550

31. 5'-AMP nucleotidase, EC 3.1.3.5
   H2O + GMP <-> Guanosine + Phosphate  (cytosol)
   Genes: ibu:IB211_02953c or bih:BIP78_1623

32. GMP synthase, EC 6.3.5.2
   H2O + ATP + L-Glutamine + XMP -> PPi + AMP + L-Glutamate + 3 H+ + GMP  (cytosol)
   Genes: cdi:DIP0595 or cdo:CDOO_07505 or caz:CARG_04980

33. 5'-AMP nucleotidase, EC 3.1.3.5, 3.1.3.99
   H2O + IMP <-> Phosphate + Inosine  (cytosol)
   Genes: ibu:IB211_02953c or bih:BIP78_1623

34. Adenosine Deaminase, EC 3.5.4.4
   Adenosine + H2O + H+ <-> Inosine + NH3  (cytosol)
   Genes: caz:CARG_07810

35. ADENYLOSUCCINATE-SYNTHASE-RXN, EC 6.3.4.4
   GTP + L-Aspartate + IMP -> Adenylosuccinate + Phosphate + GDP + 2 H+  (cytosol)
   Genes: cpeg:CPELA_01420

36. 6-N-(1,2-dicarboxyethyl)AMP AMP-lyase, EC 4.3.2.2
   Adenylosuccinate <-> AMP + Fumarate  (cytosol)
   Genes: cvt:B843_10955

37. 6-N-(1,2-Dicarboxyethyl)Amp Amp-Lyase, EC 4.3.2.2
   SAICAR <-> Fumarate + AICAR  (cytosol)
   Genes: cvt:B843_10955

38. Phosphoribosylformylglycinamidine Synthase, EC 6.3.5.3
   N-Formyl-GAR + H2O + ATP + L-Glutamine -> 5'-Phosphoribosylformylglycinamidine + ADP + Phosphate + L-Glutamate + H+  (cytosol)
   Genes: taci:TDSAC_1210 or opr:Ocepr_0685

39. Phosphoribosylformylglycinamidine Cyclo-Ligase, EC 6.3.3.1
   ATP + 5'-Phosphoribosylformylglycinamidine <-> ADP + Phosphate + H+ + AIR  (cytosol)
   Genes: chm:B842_10845

40. 5-Amino-1-(5-Phospho-D-Ribosyl)Imidazole:Carbon-Dioxide Ligase (Adp-Forming), EC 6.3.4.18
   AIR + ATP + H2CO3 -> 5-phosphoribosyl-5-carboxyaminoimidazole + ADP + Phosphate + 2 H+  (cytosol)
   Genes: cmq:B840_02605

41. Phosphoribosylaminoimidazole-Succinocarboxamide Synthetase, EC 6.3.2.6
   5'-Phosphoribosyl-4-carboxy-5-aminoimidazole + ATP + L-Aspartate -> SAICAR + ADP + Phosphate + 2 H+  (cytosol)
   Genes: cei:CEPID_10505 or pra:PALO_01055

42. Allantoin Synthetase, EC 4.1.1.-
   5-Hydroxy-2-oxo-4-ureido-2,5-dihydro-1H-imidazole-5-carboxylate + H+ -> Allantoin + CO2  (cytosol)
   Genes: ati:AL072_20820

43. Amp Phosphoribohydrolase, EC 3.2.2.4
   H2O + AMP <-> Adenine + alpha-D-Ribose 5-phosphate  (cytosol)
   Genes: ksd:KS2013_1280 or lus:E5843_10880

44. ADENPRIBOSYLTRAN-RXN, EC 2.4.2.7, 2.4.2.8
   PRPP + Adenine -> PPi + AMP + H+  (cytosol)
   Genes: cei:CEPID_10815 or syf:Synpcc7942_2454 or chn:A605_08055

45. Purine Nucleoside Phosphorylase, EC 2.4.2.1
   Phosphate + Adenosine <-> Adenine + Ribose 1-phosphate  (cytosol)
   Genes: cul:CULC22_00209

46. Deoxyadenosine:orthophosphate ribosyltransferase, EC 2.4.2.1
   Adenine + deoxyribose-1-phosphate -> Phosphate + Deoxyadenosine  (cytosol)
   Genes: cul:CULC22_00209

47. Deoxyadenosine Aminohydrolase, EC 3.5.4.4
   Deoxyadenosine + H2O + H+ <-> Deoxyinosine + NH3  (cytosol)
   Genes: caz:CARG_07810

48. Inosine:Phosphate Alpha-D-Ribosyltransferase, EC 2.4.2.1, 2.4.2.15
   HYXN + Ribose 1-phosphate -> Phosphate + Inosine  (cytosol)
   Genes: cul:CULC22_00209

49. Xanthosine:Orthophosphate Ribosyltransferase, EC 2.4.2.-, 2.4.2.1
   XAN + Ribose 1-phosphate -> Phosphate + Xanthosine  (cytosol)
   Genes: cul:CULC22_00209

50. Purine Nucleoside Phosphorylase, EC 2.4.2.1, 2.4.2.15
   Guanine + Ribose 1-phosphate -> Phosphate + Guanosine  (cytosol)
   Genes: cul:CULC22_00209

51. Hypoxanthine Phosphoribosyltransferase, EC 2.4.2.8
   HYXN + PRPP -> PPi + H+ + IMP  (cytosol)
   Genes: cei:CEPID_10815

52. Diphosphate 5-Phospho-Alpha-D-Ribosyltransferase, EC 2.4.2.22, 2.4.2.7, 2.4.2.8
   Guanine + PRPP -> PPi + H+ + GMP  (cytosol)
   Genes: cei:CEPID_10815 or cha:CHAB381_0833 or syf:Synpcc7942_2454 or chn:A605_08055

53. Xmp:Pyrophosphate Phosphoribosyltransferase, EC 2.4.2.22, 2.4.2.8
   XAN + PRPP -> PPi + H+ + XMP  (cytosol)
   Genes: cei:CEPID_10815 or cha:CHAB381_0833

54. GTP diphosphohydrolase (diphosphate-forming), EC 3.6.1.19, 3.6.1.8
   H2O + GTP -> PPi + 2 H+ + GMP  (cytosol)
   Genes: gct:GC56T3_0826 or caz:CARG_01575 or csan:E3227_07050

55. 5'-Nucleotidase, EC 3.1.3.5
   H2O + AMP -> Phosphate + Adenosine  (cytosol)
   Genes: ibu:IB211_02953c or bih:BIP78_1623

56. 2'-Deoxyadenosine 5'-monophosphate phosphohydrolase, EC 3.1.3.5
   dAMP + H2O -> Phosphate + Deoxyadenosine  (cytosol)
   Genes: ibu:IB211_02953c or bih:BIP78_1623

57. APS:ATP adenylyltransferase, EC 2.7.7.53
   ATP + APS -> AppppA + Sulfate + H+  (cytosol)
   Genes: aym:YM304_19730 or cgx:SB89_08540

58. P1,P4-Bis(5'-Adenosyl)-Tetraphosphate Adenylohydrolase, EC 3.6.1.17, 3.6.1.61
   H2O + AppppA <-> ATP + AMP + H+  (cytosol)
   Genes: tth:TT_C1859 or rch:RUM_04020

59. ADP:ATP adenylyltransferase, EC 2.7.7.53
   ATP + ADP -> Phosphate + H+ + AppppA  (cytosol)
   Genes: aym:YM304_19730 or cgx:SB89_08540

60. Adenylokinase, EC 2.7.4.3
   ATP + AMP + H+ <-> 2 ADP  (cytosol)
   Genes: nsh:GXM_04710 or cei:CEPID_02135

61. P1,P4-Bis(5'-nucleosyl)-tetraphosphate nucleotidohydrolase, EC 3.6.1.17
   XppppX + H2O -> H+ + XMP + XTP  (cytosol)
   Genes: tth:TT_C1859 or rch:RUM_04020

62. XTP pyrophosphohydrolase, EC 3.6.1.-, 3.6.1.19, 3.6.1.66
   XTP + H2O -> PPi + 2 H+ + XMP  (cytosol)
   Genes: gct:GC56T3_0826 or caz:CARG_01575 or csan:E3227_07050

63. Bis(5'-Nucleosyl)-Tetraphosphatase (Asymmetrical), EC 3.6.1.17
   GppppG + H2O -> GTP + H+ + GMP  (cytosol)
   Genes: tth:TT_C1859 or rch:RUM_04020

64. Adp-Ribose Pyrophosphatase, EC 3.6.1.-, 3.6.1.13, 3.6.1.21
   ADPribose + H2O -> AMP + 2 H+ + ribose-5-phosphate  (cytosol)
   Genes: nbl:GJV52_12010 or mta:Moth_1504

65. 5-carboxyamino-1-(5-phospho-D-ribosyl)imidazole carboxymutase, EC 5.4.99.18
   5'-Phosphoribosyl-4-carboxy-5-aminoimidazole -> H+ + 5-phosphoribosyl-5-carboxyaminoimidazole  (cytosol)
   Genes: cde:CDHC02_0610

66. 1-(5'-Phosphoribosyl)-5-Amino-4-Imidazolecarboxamide:Pyrophosphate Phosphoribosyltransferase, EC 2.4.2.7
   5-Amino-4-imidazolecarboxyamide + PRPP -> AICAR + PPi + H+  (cytosol)
   Genes: syf:Synpcc7942_2454 or chn:A605_08055

67. ATP:IDP phosphotransferase, EC 2.7.4.6
   ATP + IDP <-> ADP + ITP  (cytosol)
   Genes: cdz:CD31A_1786

68. Inosine 5'-triphosphate pyrophosphohydrolase, EC 3.6.1.-, 3.6.1.19, 3.6.1.8
   ITP + H2O -> PPi + 2 H+ + IMP  (cytosol)
   Genes: gct:GC56T3_0826 or caz:CARG_01575 or csan:E3227_07050

69. ATP:ADP phosphatransferase
   ->
   Genes: cdz:CD31A_1786 Closed in the default model.

70. Gdp Phosphotransferase, EC 2.7.4.6
   ATP + GDP <-> ADP + GTP  (cytosol)
   Genes: cdz:CD31A_1786

71. Atp:Didp Phosphotransferase, EC 2.7.4.6
   dIDP + ATP <-> dITP + ADP  (cytosol)
   Genes: cdz:CD31A_1786

72. 2'-Deoxyinosine-5'-triphosphate pyrophosphohydrolase, EC 3.6.1.-, 3.6.1.19
   dITP + H2O -> dIMP + PPi + 2 H+  (cytosol)
   Genes: gct:GC56T3_0826 or caz:CARG_01575 or csan:E3227_07050

73. Deoxyguanosine:orthophosphate ribosyltransferase, EC 2.4.2.1, 2.4.2.4
   Guanine + deoxyribose-1-phosphate -> Phosphate + Deoxyguanosine  (cytosol)
   Genes: cul:CULC22_00209

74. Deoxyinosine:orthophosphate ribosyltransferase, EC 2.4.2.1, 2.4.2.4
   HYXN + deoxyribose-1-phosphate -> Phosphate + Deoxyinosine  (cytosol)
   Genes: cul:CULC22_00209

Subsystem: Purine metabolism